Biotin biosynthesis in Cephalotus follicularis

Class: Cofactor biosynthesis. Proteins placed by automatic annotation (unreviewed entries).

Other members. Genes: CFOL_v3_13420 (A0A1Q3BPI2)
